Gluconeogenesis in Caldicellulosiruptor kronotskyensis 2002

Class: Carbohydrate biosynthesis. Proteins placed by automatic annotation (unreviewed entries).

Member: phosphoenolpyruvate carboxykinase (GTP) (EC 4.1.1.32). Genes: pckG (Calkro_2242, E4SH52)
  oxaloacetate + GTP = phosphoenolpyruvate + GDP + CO2 [RHEA:10388]
Member: triose-phosphate isomerase (EC 5.3.1.1). Genes: pgk (Calkro_1304, E4SBP2)
  D-glyceraldehyde 3-phosphate = dihydroxyacetone phosphate [RHEA:18585]
